Biosynthesis of antibiotics in Brettanomyces bruxellensis (part 1 of 3)
Subsystem of ecModel (Yeast-Species-GEMs, ec_Dekkera_bruxellensis_GEM), a genome-scale metabolic model of Brettanomyces bruxellensis. It holds 413 reactions and 175 genes.

1. 2-deoxy-D-arabino-heptulosonate 7-phosphate synthetase, EC 2.5.1.54
   D-erythrose 4-phosphate + H2O + phosphoenolpyruvate → 7-phospho-2-dehydro-3-deoxy-D-arabino-heptonic acid + phosphate  (mitochondrion)
   Genes: Dekkera_bruxellensis@Seq_293 or Dekkera_bruxellensis@Seq_556

2. acetyl-CoA C-acyltransferase (palmitoyl-CoA), EC 2.3.1.16
   3-oxooctadecanoyl-CoA + CoA → acetyl-CoA + palmitoyl-CoA  (peroxisome)
   Genes: A0A3F2Y7V7_DEKBR

3. citrate synthase, peroxisomal, EC 2.3.3.16
   acetyl-CoA + H2O + oxaloacetate → citrate + CoA + H+  (peroxisome)
   Genes: A0A3F2Y8C1_DEKBR

4. acetyl-CoA C-acyltransferase (tetracosanoyl-CoA), EC 2.3.1.16
   3-oxohexacosanoyl-CoA + CoA → acetyl-CoA + tetracosanoyl-CoA  (peroxisome)
   Genes: A0A3F2Y7V7_DEKBR

5. acetyl-CoA C-acyltransferase (myristoyl-CoA), EC 2.3.1.16
   3-oxopalmitoyl-CoA + CoA → acetyl-CoA + myristoyl-CoA  (peroxisome)
   Genes: A0A3F2Y7V7_DEKBR

6. acetyl-CoA C-acyltransferase (lauroyl-CoA), EC 2.3.1.16
   3-oxotetradecanoyl-CoA + CoA → acetyl-CoA + lauroyl-CoA  (peroxisome)
   Genes: A0A3F2Y7V7_DEKBR

7. acetyl-CoA C-acyltransferase (octanoyl-CoA), EC 2.3.1.16
   3-oxodecanoyl-CoA + CoA → acetyl-CoA + octanoyl-CoA  (peroxisome)
   Genes: A0A3F2Y7V7_DEKBR

8. acetyl-CoA C-acyltransferase (decanoyl-CoA), EC 2.3.1.16
   3-oxolauroyl-CoA + CoA → acetyl-CoA + decanoyl-CoA  (peroxisome)
   Genes: A0A3F2Y7V7_DEKBR

9. adenosine monophosphate deaminase, EC 3.5.4.6
   AMP + H+ + H2O → ammonium + IMP  (cytoplasm)
   Genes: A0A3F2Y7K8_DEKBR

10. inosine monophosphate cyclohydrolase (reversible), EC 2.1.2.3, 3.5.4.10
   H2O + IMP → phosphoribosyl-formamido-carboxamide  (cytoplasm)
   Genes: A0A3F2Y947_DEKBR

11. inosine monophosphate cyclohydrolase, EC 2.1.2.3, 3.5.4.10
   phosphoribosyl-formamido-carboxamide → H2O + IMP  (cytoplasm)
   Genes: A0A3F2Y947_DEKBR

12. phosphoribosylaminoimidazolecarboxamide formyltransferase (reversible), EC 2.1.2.3, 3.5.4.10
   phosphoribosyl-formamido-carboxamide + THF → 10-formyl-THF + AICAR  (cytoplasm)
   Genes: A0A3F2Y947_DEKBR

13. glycinamide ribotide transformylase, EC 2.1.2.2
   10-formyl-THF + 5-phospho-ribosyl-glycineamide → 5'-phosphoribosyl-N-formylglycineamide + H+ + THF  (cytoplasm)
   Genes: A0A3F2Y3V4_DEKBR

14. 5'-phosphoribosylformyl glycinamidine synthetase, EC 6.3.5.3
   5'-phosphoribosyl-N-formylglycineamide + ATP + H2O + L-glutamine → 5'-phosphoribosyl-N-formylglycineamidine + ADP + H+ + L-glutamate + phosphate  (cytoplasm)
   Genes: A0A3F2XZD5_DEKBR

15. phopshoribosylaminoimidazole synthetase, EC 6.3.3.1, 6.3.4.13
   5'-phosphoribosyl-N-formylglycineamidine + ATP → 5'-phosphoribosyl-5-aminoimidazole + ADP + 2 H+ + phosphate  (cytoplasm)
   Genes: A0A3F2Y3X8_DEKBR

16. 2-aminoadipate transaminase, EC 2.6.1.39, 2.6.1.57, 2.6.1.7
   2-oxoadipic acid + L-glutamate → 2-oxoglutarate + L-2-aminoadipate  (cytoplasm)
   Genes: A0A3F2Y4N4_DEKBR or Dekkera_bruxellensis@Seq_4663 or A0A3F2YAC1_DEKBR

17. glutamate synthase (NADH2), EC 1.4.1.14
   2-oxoglutarate + H+ + L-glutamine + NADH → 2 L-glutamate + NAD  (cytoplasm)
   Genes: A0A3F2Y2L1_DEKBR

18. glutamate 5-kinase, EC 2.7.2.11
   ATP + L-glutamate → ADP + L-gamma-glutamyl phosphate  (cytoplasm)
   Genes: A0A3F2XWW6_DEKBR

19. glutamate-5-semialdehyde dehydrogenase, EC 1.2.1.41
   H+ + L-gamma-glutamyl phosphate + NADPH → L-glutamic 5-semialdehyde + NADP(+) + phosphate  (cytoplasm)
   Genes: A0A3F2Y027_DEKBR

20. aldehyde dehydrogenase (acetaldehyde, NADP), EC 1.2.1.4
   acetaldehyde + H2O + NADP(+) → acetate + 2 H+ + NADPH  (cytoplasm)
   Genes: Dekkera_bruxellensis@Seq_1901 or A0A3F2Y088_DEKBR or Dekkera_bruxellensis@Seq_5334

21. acetyl-CoA synthetase (arm)
   acetate + ATP + CoA → pmet_r_0112  (cytoplasm)
   Genes: A0A3F2Y0X7_DEKBR or A0A3F2Y4B7_DEKBR

22. acetyl-CoA synthetase (No1)
   pmet_r_0112 + 2.9551e-08 prot_A0A3F2Y0X7 → acetyl-CoA + AMP + diphosphate  (cytoplasm)
   Genes: A0A3F2Y0X7_DEKBR

23. acetyl-CoA C-acetyltransferase, EC 2.3.1.9
   2 acetyl-CoA → acetoacetyl-CoA + CoA  (cytoplasm)
   Genes: A0A3F2Y8B3_DEKBR

24. hydroxymethylglutaryl CoA synthase, EC 2.3.3.10
   acetoacetyl-CoA + acetyl-CoA + H2O → 3-hydroxy-3-methylglutaryl-CoA + CoA + H+  (cytoplasm)
   Genes: Dekkera_bruxellensis@Seq_1358

25. hydroxymethylglutaryl CoA reductase (No1)
   3-hydroxy-3-methylglutaryl-CoA + 2 H+ + 2 NADPH + 0.00191571 prot_A0A3F2XYL4 → (R)-mevalonate + CoA + 2 NADP(+)  (cytoplasm)
   Genes: A0A3F2XYL4_DEKBR

26. mevalonate kinase (atp) (No1)
   (R)-mevalonate + ATP + 1.8408e-06 prot_A0A3F2Y625 → (R)-5-phosphomevalonic acid + ADP + H+  (cytoplasm)
   Genes: A0A3F2Y625_DEKBR

27. phosphomevalonate kinase, EC 2.7.4.2
   (R)-5-phosphomevalonic acid + ATP → (R)-5-diphosphomevalonic acid + ADP  (cytoplasm)
   Genes: A0A3F2XXL7_DEKBR

28. mevalonate pyrophoshate decarboxylase (No1)
   (R)-5-diphosphomevalonic acid + ATP + 4.7081e-05 prot_A0A3F2Y705 → ADP + CO2 + isopentenyl diphosphate + phosphate  (cytoplasm)
   Genes: A0A3F2Y705_DEKBR

29. dimethylallyltranstransferase, EC 2.5.1.1, 2.5.1.10
   isopentenyl diphosphate + prenyl diphosphate(3-) → diphosphate + geranyl diphosphate  (cytoplasm)
   Genes: A0A3F2Y724_DEKBR

30. geranyltranstransferase, EC 2.5.1.1, 2.5.1.10
   geranyl diphosphate + isopentenyl diphosphate → farnesyl diphosphate + diphosphate  (cytoplasm)
   Genes: A0A3F2Y724_DEKBR

31. farnesyltranstransferase, EC 2.5.1.-, 2.5.1.1, 2.5.1.10, 2.5.1.29
   farnesyl diphosphate + isopentenyl diphosphate → geranylgeranyl diphosphate + diphosphate  (cytoplasm)
   Genes: A0A3F2Y0M9_DEKBR

32. squalene synthase, EC 2.5.1.21
   2 farnesyl diphosphate + H+ + NADPH → 2 diphosphate + NADP(+) + squalene  (cytoplasm)
   Genes: A0A3F2Y3S5_DEKBR

33. aldehyde dehydrogenase (indole-3-acetaldehyde, NADP), EC 1.2.1.4
   H2O + indol-3-ylacetaldehyde + NADP(+) → 2 H+ + indole-3-acetate + NADPH  (cytoplasm)
   Genes: Dekkera_bruxellensis@Seq_1901 or A0A3F2Y088_DEKBR or Dekkera_bruxellensis@Seq_5334

34. C-3 sterol dehydrogenase, EC 1.1.1.170
   NADP(+) + zymosterol intermediate 1c → CO2 + H+ + NADPH + zymosterol intermediate 2  (cytoplasm)
   Genes: Dekkera_bruxellensis@Seq_2680

35. C-3 sterol keto reductase (zymosterol), EC 1.1.1.270
   H+ + NADPH + zymosterol intermediate 2 → NADP(+) + zymosterol  (cytoplasm)
   Genes: A0A3F2YA36_DEKBR

36. glucose 6-phosphate dehydrogenase (No1)
   D-glucose 6-phosphate + NADP(+) + 7.9365e-08 prot_A0A3F2Y2X8 → 6-O-phosphono-D-glucono-1,5-lactone + H+ + NADPH  (cytoplasm)
   Genes: A0A3F2Y2X8_DEKBR

37. 6-phosphogluconolactonase, EC 3.1.1.31
   6-O-phosphono-D-glucono-1,5-lactone + H2O → 6-phospho-D-gluconate + H+  (cytoplasm)
   Genes: A0A3F2Y3U6_DEKBR

38. phosphogluconate dehydrogenase (No1)
   6-phospho-D-gluconate + NADP(+) + 3.8052e-06 prot_A0A3F2Y549 → CO2 + D-ribulose 5-phosphate + NADPH  (cytoplasm)
   Genes: A0A3F2Y549_DEKBR

39. ribose-5-phosphate isomerase, EC 5.3.1.6
   D-ribulose 5-phosphate → ribose-5-phosphate  (cytoplasm)
   Genes: A0A3F2Y2A7_DEKBR

40. phosphoribosylpyrophosphate synthetase, EC 2.7.6.1
   ATP + ribose-5-phosphate → AMP + H+ + PRPP  (cytoplasm)
   Genes: (A0A3F2Y452_DEKBR and A0A3F2XZ36_DEKBR) or (A0A3F2Y452_DEKBR and Dekkera_bruxellensis@Seq_574) or (A0A3F2Y452_DEKBR and A0A3F2Y4D9_DEKBR) or (A0A3F2Y4D9_DEKBR and A0A3F2Y9S6_DEKBR)

41. anthranilate phosphoribosyltransferase, EC 2.4.2.18
   anthranilate + PRPP → diphosphate + N-(5-phospho-beta-D-ribosyl)anthranilate  (cytoplasm)
   Genes: A0A3F2XXH8_DEKBR

42. phosphoribosylanthranilate isomerase, EC 5.3.1.24
   N-(5-phospho-beta-D-ribosyl)anthranilate → 1-(2-carboxyphenylamino)-1-deoxy-D-ribulose 5-phosphate  (cytoplasm)
   Genes: A0A3F2Y3E4_DEKBR

43. indole-3-glycerol-phosphate synthase, EC 4.1.1.48, 4.1.3.27
   1-(2-carboxyphenylamino)-1-deoxy-D-ribulose 5-phosphate + H+ → 1-C-(indol-3-yl)glycerol 3-phosphate + CO2 + H2O  (cytoplasm)
   Genes: Dekkera_bruxellensis@Seq_3300

44. tryptophan synthase (indoleglycerol phosphate) (No1)
   1-C-(indol-3-yl)glycerol 3-phosphate + L-serine + 5.7618e-06 prot_A0A3F2Y3U7 → glyceraldehyde 3-phosphate + H2O + L-tryptophan  (cytoplasm)
   Genes: A0A3F2Y3U7_DEKBR

45. glyceraldehyde-3-phosphate dehydrogenase (No1)
   glyceraldehyde 3-phosphate + NAD + phosphate + 6.2846e-07 prot_A0A3F2Y7B1 → 1,3-bisphospho-D-glycerate + H+ + NADH  (cytoplasm)
   Genes: A0A3F2Y7B1_DEKBR

46. diphosphoglyceromutase (No1)
   1,3-bisphospho-D-glycerate + 8.6806e-08 prot_A0A3F2Y365 → 2,3-bisphospho-D-glyceric acid + H+  (cytoplasm)
   Genes: A0A3F2Y365_DEKBR

47. diphosphoglyceromutase (reversible) (No1)
   2,3-bisphospho-D-glyceric acid + H+ + 8.6806e-08 prot_A0A3F2Y365 → 1,3-bisphospho-D-glycerate  (cytoplasm)
   Genes: A0A3F2Y365_DEKBR

48. phosphoglycerate kinase (No1)
   1,3-bisphospho-D-glycerate + ADP + 1.055e-07 prot_A0A3F2Y7R7 → 3-phosphonato-D-glycerate(3-) + ATP  (cytoplasm)
   Genes: A0A3F2Y7R7_DEKBR

49. phosphoglycerate dehydrogenase (No1)
   3-phosphonato-D-glycerate(3-) + NAD + 7.215e-08 prot_A0A3F2Y1K5 → 3-phospho-hydroxypyruvate + H+ + NADH  (cytoplasm)
   Genes: A0A3F2Y1K5_DEKBR

50. phosphoserine transaminase, EC 2.6.1.52
   3-phospho-hydroxypyruvate + L-glutamate → 2-oxoglutarate + 3-phospho-serine  (cytoplasm)
   Genes: A0A3F2XZ38_DEKBR

51. phenylalanine transaminase, EC 2.6.1.39, 2.6.1.57
   2-oxoglutarate + L-phenylalanine → keto-phenylpyruvate + L-glutamate  (cytoplasm)
   Genes: Dekkera_bruxellensis@Seq_4663

52. tryptophan transaminase, EC 2.6.1.57, 2.6.1.7
   keto-phenylpyruvate + L-tryptophan → indole-3-pyruvate + L-phenylalanine  (cytoplasm)
   Genes: A0A3F2YA20_DEKBR

53. indole-3-pyruvate decarboxylase, EC 4.1.1.-, 4.1.1.1, 4.1.1.43, 4.1.1.74
   H+ + indole-3-pyruvate → CO2 + indol-3-ylacetaldehyde  (cytoplasm)
   Genes: A0A3F2Y4V8_DEKBR

54. aldehyde dehydrogenase (tryptophol, NAD) (arm)
   H+ + indol-3-ylacetaldehyde + NADH → pmet_r_0186  (cytoplasm)
   Genes: A0A3F2XYU1_DEKBR or A0A3F2XYX7_DEKBR or A0A3F2Y544_DEKBR or A0A3F2Y1W9_DEKBR

55. aldehyde dehydrogenase (tryptophol, NAD) (No1)
   8.0515e-06 prot_A0A3F2XYU1 + pmet_r_0186 → NAD + tryptophol  (cytoplasm)
   Genes: A0A3F2XYU1_DEKBR

56. aldehyde dehydrogenase (tryptophol, NAD) (No2)
   8.0515e-06 prot_A0A3F2XYX7 + pmet_r_0186 → NAD + tryptophol  (cytoplasm)
   Genes: A0A3F2XYX7_DEKBR

57. aldehyde dehydrogenase (tryptophol, NAD) (No3)
   8.0515e-06 prot_A0A3F2Y544 + pmet_r_0186 → NAD + tryptophol  (cytoplasm)
   Genes: A0A3F2Y544_DEKBR

58. aldehyde dehydrogenase (tryptophol, NAD) (No4)
   8.0515e-06 prot_A0A3F2Y1W9 + pmet_r_0186 → NAD + tryptophol  (cytoplasm)
   Genes: A0A3F2Y1W9_DEKBR

59. phenylalanine transaminase, EC 2.6.1.57, 2.6.1.7
   L-phenylalanine + pyruvate → keto-phenylpyruvate + L-alanine  (cytoplasm)
   Genes: A0A3F2YA20_DEKBR

60. phenylalanine transaminase (reversible), EC 2.6.1.39, 2.6.1.57
   keto-phenylpyruvate + L-glutamate → 2-oxoglutarate + L-phenylalanine  (cytoplasm)
   Genes: Dekkera_bruxellensis@Seq_4663

61. tryptophan transaminase, EC 2.6.1.39, 2.6.1.57
   2-oxoglutarate + L-tryptophan → indole-3-pyruvate + L-glutamate  (cytoplasm)
   Genes: Dekkera_bruxellensis@Seq_4663

62. histidinol-phosphate transaminase, EC 2.6.1.9
   3-(imidazol-4-yl)-2-oxopropyl dihydrogen phosphate + L-glutamate → 2-oxoglutarate + L-histidinol phosphate  (cytoplasm)
   Genes: A0A3F2Y658_DEKBR

63. 2-aminoadipate transaminase (reversible), EC 2.6.1.39, 2.6.1.57, 2.6.1.7
   2-oxoglutarate + L-2-aminoadipate → 2-oxoadipic acid + L-glutamate  (cytoplasm)
   Genes: A0A3F2Y4N4_DEKBR or Dekkera_bruxellensis@Seq_4663 or A0A3F2YAC1_DEKBR

64. saccharopine dehydrogenase (NADP, L-glutamate forming), EC 1.5.1.10
   H+ + L-allysine + L-glutamate + NADPH → H2O + L-saccharopine + NADP(+)  (cytoplasm)
   Genes: A0A3F2Y287_DEKBR

65. saccharopine dehydrogenase (NAD, L-lysine forming) (No1)
   H2O + L-saccharopine + NAD + 1.4775e-05 prot_A0A3F2Y6B9 → 2-oxoglutarate + H+ + L-lysine + NADH  (cytoplasm)
   Genes: A0A3F2Y6B9_DEKBR

66. tyrosine transaminase (reversible), EC 2.6.1.39, 2.6.1.57
   2-oxoglutarate + L-tyrosine → 3-(4-hydroxyphenyl)pyruvate + L-glutamate  (cytoplasm)
   Genes: Dekkera_bruxellensis@Seq_4663

67. tyrosine transaminase, EC 2.6.1.39, 2.6.1.57
   3-(4-hydroxyphenyl)pyruvate + L-glutamate → 2-oxoglutarate + L-tyrosine  (cytoplasm)
   Genes: Dekkera_bruxellensis@Seq_4663

68. aspartate transaminase (arm)
   2-oxoglutarate + L-aspartate → pmet_r_0216  (cytoplasm)
   Genes: A0A3F2Y338_DEKBR or A0A3F2XY64_DEKBR

69. aspartate transaminase (No1)
   pmet_r_0216 + 5.2411e-07 prot_A0A3F2Y338 → L-glutamate + oxaloacetate  (cytoplasm)
   Genes: A0A3F2Y338_DEKBR

70. aspartate transaminase (reversible) (arm)
   L-glutamate + oxaloacetate → pmet_r_0216_REV  (cytoplasm)
   Genes: A0A3F2Y338_DEKBR or A0A3F2XY64_DEKBR

71. aspartate transaminase (reversible) (No1)
   4.1459e-07 prot_A0A3F2Y338 + pmet_r_0216_REV → 2-oxoglutarate + L-aspartate  (cytoplasm)
   Genes: A0A3F2Y338_DEKBR

72. isoleucine transaminase (No1)
   2-oxoglutarate + L-isoleucine + 2.584e-07 prot_A0A3F2Y400 → (S)-3-methyl-2-oxopentanoate + L-glutamate  (cytoplasm)
   Genes: A0A3F2Y400_DEKBR

73. 3-methyl-2-oxopentanoate decarboxylase, EC 4.1.1.-, 4.1.1.1, 4.1.1.43, 4.1.1.74
   (S)-3-methyl-2-oxopentanoate + H+ → 2-methylbutanal + CO2  (cytoplasm)
   Genes: A0A3F2Y4V8_DEKBR

74. aldehyde dehydrogenase (2-methylbutanol, NADP), EC 1.1.1.-, 1.1.1.2
   2-methylbutanal + H+ + NADPH → 2-methylbutanol + NADP(+)  (cytoplasm)
   Genes: A0A3F2Y6Q3_DEKBR or A0A3F2Y4U5_DEKBR or A0A3F2Y2F0_DEKBR

75. isocitrate dehydrogenase (NADP) (arm)
   isocitrate + NADP(+) → pmet_r_0659  (cytoplasm)
   Genes: A0A3F2Y9Z0_DEKBR or A0A3F2Y1S0_DEKBR

76. isocitrate dehydrogenase (NADP) (No1)
   pmet_r_0659 + 1.0893e-06 prot_A0A3F2Y9Z0 → 2-oxoglutarate + CO2 + NADPH  (cytoplasm)
   Genes: A0A3F2Y9Z0_DEKBR

77. L-erythro-4-hydroxyglutamate:2-oxoglutarate aminotransferase (No1)
   2-oxoglutarate + erythro-4-hydroxy-L-glutamic acid + 8.6266e-07 prot_A0A3F2Y338 → 4-hydroxy-2-oxoglutarate + L-glutamate  (cytoplasm)
   Genes: A0A3F2Y338_DEKBR

78. isoleucine transaminase (reversible) (No1)
   (S)-3-methyl-2-oxopentanoate + L-glutamate + 2.584e-07 prot_A0A3F2Y400 → 2-oxoglutarate + L-isoleucine  (cytoplasm)
   Genes: A0A3F2Y400_DEKBR

79. leucine transaminase (No1)
   2-oxoglutarate + L-leucine + 3.0933e-07 prot_A0A3F2Y400 → 4-methyl-2-oxopentanoate + L-glutamate  (cytoplasm)
   Genes: A0A3F2Y400_DEKBR

80. 4-methyl-2-oxopentanoate decarboxylase, EC 4.1.1.-
   4-methyl-2-oxopentanoate + H+ → 3-methylbutanal + CO2  (cytoplasm)
   Genes: A0A3F2Y4V8_DEKBR

81. aldehyde dehydrogenase (isoamyl alcohol, NADP), EC 1.1.1.2
   3-methylbutanal + H+ + NADPH → isoamylol + NADP(+)  (cytoplasm)
   Genes: A0A3F2Y6Q3_DEKBR or A0A3F2Y2F0_DEKBR

82. prephenate dehydrogenase (NADP) (No1)
   NADP(+) + prephenate + 1.0562e-05 prot_A0A3F2Y9H9 → 3-(4-hydroxyphenyl)pyruvate + CO2 + NADPH  (cytoplasm)
   Genes: A0A3F2Y9H9_DEKBR

83. tyrosine transaminase, EC 2.6.1.57, 2.6.1.7
   3-(4-hydroxyphenyl)pyruvate + L-alanine → L-tyrosine + pyruvate  (cytoplasm)
   Genes: A0A3F2YA20_DEKBR

84. tyrosine transaminase (reversible), EC 2.6.1.57, 2.6.1.7
   L-tyrosine + pyruvate → 3-(4-hydroxyphenyl)pyruvate + L-alanine  (cytoplasm)
   Genes: A0A3F2YA20_DEKBR

85. alanine glyoxylate aminotransferase, EC 2.6.1.44
   glyoxylate + L-alanine → L-glycine + pyruvate  (cytoplasm)
   Genes: A0A3F2Y1U9_DEKBR

86. phosphoribosylglycinamidine synthetase, EC 6.3.3.1, 6.3.4.13
   5-phosphoribosylamine + ATP + L-glycine → 5-phospho-ribosyl-glycineamide + ADP + H+ + phosphate  (cytoplasm)
   Genes: A0A3F2Y3X8_DEKBR

87. glycine hydroxymethyltransferase (reversible) (No1)
   5,10-methylenetetrahydrofolate + H2O + L-glycine + 4.3403e-07 prot_A0A3F2Y108 → L-serine + THF  (cytoplasm)
   Genes: A0A3F2Y108_DEKBR

88. glycine hydroxymethyltransferase (No1)
   L-serine + THF + 4.3403e-07 prot_A0A3F2Y108 → 5,10-methylenetetrahydrofolate + H2O + L-glycine  (cytoplasm)
   Genes: A0A3F2Y108_DEKBR

89. pyruvate decarboxylase, EC 4.1.1.-, 4.1.1.1, 4.1.1.43, 4.1.1.74
   H+ + pyruvate → acetaldehyde + CO2  (cytoplasm)
   Genes: A0A3F2Y4V8_DEKBR

90. acetaldehyde condensation, EC 4.1.1.-, 4.1.1.1, 4.1.1.43, 4.1.1.74
   2 acetaldehyde → (R)-acetoin  (cytoplasm)
   Genes: A0A3F2Y4V8_DEKBR

91. pyruvate decarboxylase (acetoin-forming), EC 4.1.1.-, 4.1.1.1, 4.1.1.43, 4.1.1.74
   acetaldehyde + H+ + pyruvate → (R)-acetoin + CO2  (cytoplasm)
   Genes: A0A3F2Y4V8_DEKBR

92. alcohol dehydrogenase, (acetaldehyde to ethanol), EC 1.1.1.1
   acetaldehyde + H+ + NADH → ethanol + NAD  (cytoplasm)
   Genes: A0A3F2XYU1_DEKBR or A0A3F2Y544_DEKBR or A0A3F2Y1W9_DEKBR

93. alcohol dehydrogenase (ethanol to acetaldehyde), EC 1.1.1.1
   ethanol + NAD → acetaldehyde + H+ + NADH  (cytoplasm)
   Genes: A0A3F2XYU1_DEKBR or A0A3F2Y544_DEKBR or A0A3F2Y1W9_DEKBR

94. phenylalanine transaminase (reversible), EC 2.6.1.57, 2.6.1.7
   keto-phenylpyruvate + L-alanine → L-phenylalanine + pyruvate  (cytoplasm)
   Genes: A0A3F2YA20_DEKBR

95. aldehyde dehydrogenase (isoamyl alcohol, NAD) (arm)
   3-methylbutanal + H+ + NADH → pmet_r_0179  (cytoplasm)
   Genes: A0A3F2XYU1_DEKBR or A0A3F2XYX7_DEKBR or A0A3F2Y544_DEKBR or A0A3F2Y1W9_DEKBR

96. aldehyde dehydrogenase (isoamyl alcohol, NAD) (No1)
   8.0515e-06 prot_A0A3F2XYU1 + pmet_r_0179 → isoamylol + NAD  (cytoplasm)
   Genes: A0A3F2XYU1_DEKBR

97. aldehyde dehydrogenase (isoamyl alcohol, NAD) (No2)
   8.0515e-06 prot_A0A3F2XYX7 + pmet_r_0179 → isoamylol + NAD  (cytoplasm)
   Genes: A0A3F2XYX7_DEKBR

98. aldehyde dehydrogenase (isoamyl alcohol, NAD) (No3)
   8.0515e-06 prot_A0A3F2Y544 + pmet_r_0179 → isoamylol + NAD  (cytoplasm)
   Genes: A0A3F2Y544_DEKBR

99. aldehyde dehydrogenase (isoamyl alcohol, NAD) (No4)
   8.0515e-06 prot_A0A3F2Y1W9 + pmet_r_0179 → isoamylol + NAD  (cytoplasm)
   Genes: A0A3F2Y1W9_DEKBR

100. leucine transaminase (reversible) (No1)
   4-methyl-2-oxopentanoate + L-glutamate + 2.584e-07 prot_A0A3F2Y400 → 2-oxoglutarate + L-leucine  (cytoplasm)
   Genes: A0A3F2Y400_DEKBR

101. ornithine transaminase (No1)
   2-oxoglutarate + ornithine + 0.0083417 prot_A0A3F2Y5V1 → L-glutamate + L-glutamic 5-semialdehyde  (cytoplasm)
   Genes: CAR2 [A0A3F2Y5V1_DEKBR]

102. valine transaminase (reversible) (No1)
   3-methyl-2-oxobutanoate + L-glutamate + 2.584e-07 prot_A0A3F2Y400 → 2-oxoglutarate + L-valine  (cytoplasm)
   Genes: A0A3F2Y400_DEKBR

103. valine transaminase (No1)
   2-oxoglutarate + L-valine + 2.2474e-07 prot_A0A3F2Y400 → 3-methyl-2-oxobutanoate + L-glutamate  (cytoplasm)
   Genes: A0A3F2Y400_DEKBR

104. 3-methyl-2-oxobutanoate decarboxylase, EC 4.1.1.-, 4.1.1.1, 4.1.1.43, 4.1.1.74
   3-methyl-2-oxobutanoate + H+ → CO2 + isobutyraldehyde  (cytoplasm)
   Genes: A0A3F2Y4V8_DEKBR

105. aldehyde dehydrogenase (isobutyl alcohol, NADP), EC 1.1.1.2
   H+ + isobutyraldehyde + NADPH → isobutanol + NADP(+)  (cytoplasm)
   Genes: A0A3F2Y6Q3_DEKBR or A0A3F2Y2F0_DEKBR

106. aldehyde dehydrogenase (isobutyl alcohol, NAD) (arm)
   H+ + isobutyraldehyde + NADH → pmet_r_0182  (cytoplasm)
   Genes: A0A3F2XYU1_DEKBR or A0A3F2XYX7_DEKBR or A0A3F2Y544_DEKBR or A0A3F2Y1W9_DEKBR

107. aldehyde dehydrogenase (isobutyl alcohol, NAD) (No1)
   8.0515e-06 prot_A0A3F2XYU1 + pmet_r_0182 → isobutanol + NAD  (cytoplasm)
   Genes: A0A3F2XYU1_DEKBR

108. aldehyde dehydrogenase (isobutyl alcohol, NAD) (No2)
   8.0515e-06 prot_A0A3F2XYX7 + pmet_r_0182 → isobutanol + NAD  (cytoplasm)
   Genes: A0A3F2XYX7_DEKBR

109. aldehyde dehydrogenase (isobutyl alcohol, NAD) (No3)
   8.0515e-06 prot_A0A3F2Y544 + pmet_r_0182 → isobutanol + NAD  (cytoplasm)
   Genes: A0A3F2Y544_DEKBR

110. aldehyde dehydrogenase (isobutyl alcohol, NAD) (No4)
   8.0515e-06 prot_A0A3F2Y1W9 + pmet_r_0182 → isobutanol + NAD  (cytoplasm)
   Genes: A0A3F2Y1W9_DEKBR

111. isocitrate dehydrogenase (NADP) (No2)
   pmet_r_0659 + 1.0893e-06 prot_A0A3F2Y1S0 → 2-oxoglutarate + CO2 + NADPH  (cytoplasm)
   Genes: A0A3F2Y1S0_DEKBR

112. aldehyde dehydrogenase (2-methylbutanol, NAD) (arm)
   2-methylbutanal + H+ + NADH → pmet_r_0166  (cytoplasm)
   Genes: A0A3F2XYU1_DEKBR or A0A3F2XYX7_DEKBR or A0A3F2Y544_DEKBR or A0A3F2Y1W9_DEKBR

113. aldehyde dehydrogenase (2-methylbutanol, NAD) (No1)
   pmet_r_0166 + 8.0515e-06 prot_A0A3F2XYU1 → 2-methylbutanol + NAD  (cytoplasm)
   Genes: A0A3F2XYU1_DEKBR

114. aldehyde dehydrogenase (2-methylbutanol, NAD) (No2)
   pmet_r_0166 + 8.0515e-06 prot_A0A3F2XYX7 → 2-methylbutanol + NAD  (cytoplasm)
   Genes: A0A3F2XYX7_DEKBR

115. aldehyde dehydrogenase (2-methylbutanol, NAD) (No3)
   pmet_r_0166 + 8.0515e-06 prot_A0A3F2Y544 → 2-methylbutanol + NAD  (cytoplasm)
   Genes: A0A3F2Y544_DEKBR

116. aldehyde dehydrogenase (2-methylbutanol, NAD) (No4)
   pmet_r_0166 + 8.0515e-06 prot_A0A3F2Y1W9 → 2-methylbutanol + NAD  (cytoplasm)
   Genes: A0A3F2Y1W9_DEKBR

117. argininosuccinate synthase, EC 6.3.4.5
   ATP + L-aspartate + L-citrulline → (N(omega)-L-arginino)succinic acid + AMP + diphosphate + H+  (cytoplasm)
   Genes: A0A3F2Y6D1_DEKBR

118. argininosuccinate lyase, EC 4.3.2.1
   (N(omega)-L-arginino)succinic acid → fumarate + L-arginine  (cytoplasm)
   Genes: ARG4 [A0A3F2Y875_DEKBR]

119. fumarase, cytoplasmic, EC 4.2.1.2
   fumarate + H2O → (S)-malate  (cytoplasm)
   Genes: A0A3F2XWP0_DEKBR

120. fumarase, cytoplasmic (reversible), EC 4.2.1.2
   (S)-malate → fumarate + H2O  (cytoplasm)
   Genes: A0A3F2XWP0_DEKBR

121. adenylosuccinate lyase (reversible), EC 4.3.2.2
   AMP + fumarate → adenylo-succinate  (cytoplasm)
   Genes: Dekkera_bruxellensis@Seq_4651

122. adenylosuccinate lyase, EC 4.3.2.2
   adenylo-succinate → AMP + fumarate  (cytoplasm)
   Genes: Dekkera_bruxellensis@Seq_4651

123. argininosuccinate lyase (reversible), EC 4.3.2.1
   fumarate + L-arginine → (N(omega)-L-arginino)succinic acid  (cytoplasm)
   Genes: ARG4 [A0A3F2Y875_DEKBR]

124. argininosuccinate synthase (reversible), EC 6.3.4.5
   (N(omega)-L-arginino)succinic acid + AMP + diphosphate + H+ → ATP + L-aspartate + L-citrulline  (cytoplasm)
   Genes: A0A3F2Y6D1_DEKBR

125. aspartate kinase, EC 2.7.2.4
   ATP + L-aspartate → 4-phospho-L-aspartate + ADP  (cytoplasm)
   Genes: A0A3F2YA09_DEKBR

126. aspartate-semialdehyde dehydrogenase, EC 1.2.1.11
   4-phospho-L-aspartate + H+ + NADPH → L-aspartate 4-semialdehyde + NADP(+) + phosphate  (cytoplasm)
   Genes: A0A3F2Y4C8_DEKBR

127. homoserine dehydrogenase (NADH), EC 1.1.1.3
   H+ + L-aspartate 4-semialdehyde + NADH → L-homoserine + NAD  (cytoplasm)
   Genes: A0A3F2Y7I8_DEKBR

128. homoserine O-trans-acetylase, EC 2.3.1.31
   acetyl-CoA + L-homoserine → CoA + O-acetyl-L-homoserine  (cytoplasm)
   Genes: A0A3F2Y2J0_DEKBR

129. cystathionine gamma-synthase, EC 2.5.1.48
   L-cysteine + O-acetyl-L-homoserine → acetate + H+ + L-cystathionine  (cytoplasm)
   Genes: A0A3F2Y910_DEKBR

130. O-succinylhomoserine lyase (L-cysteine) (reversible), EC 4.4.1.1
   H+ + L-cystathionine + succinate → L-cysteine + O-succinyl-L-homoserine  (cytoplasm)
   Genes: A0A3F2Y910_DEKBR

131. O-succinylhomoserine lyase (L-cysteine), EC 4.4.1.1
   L-cysteine + O-succinyl-L-homoserine → H+ + L-cystathionine + succinate  (cytoplasm)
   Genes: A0A3F2Y910_DEKBR

132. O-acetylhomoserine (thiol)-lyase, EC 2.5.1.47, 2.5.1.49
   methanethiol + O-acetyl-L-homoserine → acetate + H+ + L-methionine  (cytoplasm)
   Genes: A0A3F2Y4X3_DEKBR

133. O-acetylhomoserine (thiol)-lyase, EC 2.5.1.47, 2.5.1.49
   hydrogen sulfide + O-acetyl-L-homoserine → acetate + H+ + L-homocysteine  (cytoplasm)
   Genes: A0A3F2Y4X3_DEKBR

134. homoserine dehydrogenase (NADP), EC 1.1.1.3
   H+ + L-aspartate 4-semialdehyde + NADPH → L-homoserine + NADP(+)  (cytoplasm)
   Genes: A0A3F2Y7I8_DEKBR

135. phosphoribosyl amino imidazolesuccinocarbozamide synthetase, EC 6.3.2.6
   ATP + L-aspartate + phosphoribosyl-carboxy-aminoimidazole → 5'-phosphoribosyl-4-(N-succinocarboxamide)-5-aminoimidazole + ADP + H+ + phosphate  (cytoplasm)
   Genes: A0A3F2Y851_DEKBR

136. adenylosuccinate lyase (AICAR), EC 4.3.2.2
   5'-phosphoribosyl-4-(N-succinocarboxamide)-5-aminoimidazole → AICAR + fumarate  (cytoplasm)
   Genes: Dekkera_bruxellensis@Seq_4651

137. phosphoribosylaminoimidazolecarboxamide formyltransferase, EC 2.1.2.3, 3.5.4.10
   10-formyl-THF + AICAR → phosphoribosyl-formamido-carboxamide + THF  (cytoplasm)
   Genes: A0A3F2Y947_DEKBR

138. aspartate transaminase (reversible) (No2)
   4.1459e-07 prot_A0A3F2XY64 + pmet_r_0216_REV → 2-oxoglutarate + L-aspartate  (cytoplasm)
   Genes: A0A3F2XY64_DEKBR

139. phosphoenolpyruvate carboxykinase, EC 4.1.1.49
   ATP + oxaloacetate → ADP + CO2 + phosphoenolpyruvate  (cytoplasm)
   Genes: A0A3F2Y9C1_DEKBR

140. 3-deoxy-D-arabino-heptulosonate 7-phosphate synthetase, EC 2.5.1.54
   D-erythrose 4-phosphate + H2O + phosphoenolpyruvate → 7-phospho-2-dehydro-3-deoxy-D-arabino-heptonic acid + phosphate  (cytoplasm)
   Genes: Dekkera_bruxellensis@Seq_556 or Dekkera_bruxellensis@Seq_293

141. 3-dehydroquinate synthase (No1)
   7-phospho-2-dehydro-3-deoxy-D-arabino-heptonic acid + 1.1111e-08 prot_A0A3F2Y6Q2 → 3-dehydroquinate + phosphate  (cytoplasm)
   Genes: A0A3F2Y6Q2_DEKBR

142. 3-dehydroquinate dehydratase (No1)
   3-dehydroquinate + 8.9606e-07 prot_A0A3F2Y6Q2 → 3-dehydroshikimate + H2O  (cytoplasm)
   Genes: A0A3F2Y6Q2_DEKBR

143. shikimate dehydrogenase (No1)
   3-dehydroshikimate + H+ + NADPH + 8.4431e-07 prot_A0A3F2Y6Q2 → NADP(+) + shikimate  (cytoplasm)
   Genes: A0A3F2Y6Q2_DEKBR

144. shikimate kinase (No1)
   ATP + shikimate + 6.4901e-07 prot_A0A3F2Y6Q2 → 3-phosphoshikimic acid + ADP + H+  (cytoplasm)
   Genes: A0A3F2Y6Q2_DEKBR

145. 3-phosphoshikimate 1-carboxyvinyltransferase (No1)
   3-phosphoshikimic acid + phosphoenolpyruvate + 2.7778e-06 prot_A0A3F2Y6Q2 → 5-O-(1-carboxyvinyl)-3-phosphoshikimic acid + phosphate  (cytoplasm)
   Genes: A0A3F2Y6Q2_DEKBR

146. chorismate synthase (No1)
   5-O-(1-carboxyvinyl)-3-phosphoshikimic acid + 0.00031928 prot_A0A3F2Y3K8 → chorismate + phosphate  (cytoplasm)
   Genes: A0A3F2Y3K8_DEKBR

147. anthranilate synthase, EC 4.1.3.27
   chorismate + L-glutamine → anthranilate + H+ + L-glutamate + pyruvate  (cytoplasm)
   Genes: A0A3F2Y683_DEKBR and Dekkera_bruxellensis@Seq_3300

148. chorismate mutase (No1)
   chorismate + 7.5896e-10 prot_A0A3F2Y2D7 → prephenate  (cytoplasm)
   Genes: A0A3F2Y2D7_DEKBR

149. prephenate dehydratase, EC 4.2.1.51
   H+ + prephenate → CO2 + H2O + keto-phenylpyruvate  (cytoplasm)
   Genes: A0A3F2XZR5_DEKBR

150. pyruvate kinase, EC 2.7.1.40
   ADP + H+ + phosphoenolpyruvate → ATP + pyruvate  (cytoplasm)
   Genes: Dekkera_bruxellensis@Seq_5579

151. enolase (reversible), EC 4.2.1.11
   H2O + phosphoenolpyruvate → 2-phospho-D-glyceric acid  (cytoplasm)
   Genes: A0A3F2XYX3_DEKBR

152. enolase, EC 4.2.1.11
   2-phospho-D-glyceric acid → H2O + phosphoenolpyruvate  (cytoplasm)
   Genes: A0A3F2XYX3_DEKBR

153. phosphoglycerate mutase (reversible) (arm)
   2-phospho-D-glyceric acid → pmet_r_0893_REV  (cytoplasm)
   Genes: A0A3F2Y364_DEKBR or A0A3F2Y365_DEKBR

154. phosphoglycerate mutase (reversible) (No1)
   8.6806e-08 prot_A0A3F2Y364 + pmet_r_0893_REV → 3-phosphonato-D-glycerate(3-)  (cytoplasm)
   Genes: A0A3F2Y364_DEKBR

155. phosphoglycerate mutase (arm)
   3-phosphonato-D-glycerate(3-) → pmet_r_0893  (cytoplasm)
   Genes: A0A3F2Y364_DEKBR or A0A3F2Y365_DEKBR

156. phosphoglycerate mutase (No1)
   pmet_r_0893 + 8.6806e-08 prot_A0A3F2Y364 → 2-phospho-D-glyceric acid  (cytoplasm)
   Genes: A0A3F2Y364_DEKBR

157. phosphoglycerate mutase (No2)
   8.6806e-08 prot_A0A3F2Y365 + pmet_r_0893 → 2-phospho-D-glyceric acid  (cytoplasm)
   Genes: A0A3F2Y365_DEKBR

158. phosphoglycerate kinase (reversible) (No1)
   3-phosphonato-D-glycerate(3-) + ATP + 3.0325e-07 prot_A0A3F2Y7R7 → 1,3-bisphospho-D-glycerate + ADP  (cytoplasm)
   Genes: A0A3F2Y7R7_DEKBR

159. glyceraldehyde-3-phosphate dehydrogenase (reversible) (No1)
   1,3-bisphospho-D-glycerate + H+ + NADH + 3.7742e-06 prot_A0A3F2Y7B1 → glyceraldehyde 3-phosphate + NAD + phosphate  (cytoplasm)
   Genes: A0A3F2Y7B1_DEKBR

160. transaldolase (No1)
   glyceraldehyde 3-phosphate + sedoheptulose 7-phosphate + 2.1368e-05 prot_A0A3F2XWF2 → D-erythrose 4-phosphate + D-fructose 6-phosphate  (cytoplasm)
   Genes: A0A3F2XWF2_DEKBR

161. transketolase 2 (No1)
   D-erythrose 4-phosphate + D-xylulose 5-phosphate + 2.2806e-06 prot_A0A3F2Y710 → D-fructose 6-phosphate + glyceraldehyde 3-phosphate  (cytoplasm)
   Genes: A0A3F2Y710_DEKBR

162. glutamine-fructose-6-phosphate transaminase, EC 2.6.1.16
   D-fructose 6-phosphate + L-glutamine → alpha-D-glucosamine 6-phosphate + L-glutamate  (cytoplasm)
   Genes: A0A3F2Y249_DEKBR

163. phosphoglucosamine mutase (reversible) (No1)
   alpha-D-glucosamine 6-phosphate + 9.4482e-05 prot_A0A3F2YA65 → alpha-D-glucosamine 1-phosphate  (cytoplasm)
   Genes: A0A3F2YA65_DEKBR

164. phosphoglucosamine mutase (No1)
   alpha-D-glucosamine 1-phosphate + 9.4482e-05 prot_A0A3F2YA65 → alpha-D-glucosamine 6-phosphate  (cytoplasm)
   Genes: A0A3F2YA65_DEKBR

165. phosphofructokinase (arm)
   ATP + D-fructose 6-phosphate → pmet_r_0886  (cytoplasm)
   Genes: A0A3F2Y005_DEKBR or A0A3F2XXQ1_DEKBR

166. phosphofructokinase (No1)
   pmet_r_0886 + 7.7809e-07 prot_A0A3F2Y005 → ADP + D-fructose 1,6-bisphosphate + H+  (cytoplasm)
   Genes: A0A3F2Y005_DEKBR

167. fructose-bisphosphatase, EC 3.1.3.11
   D-fructose 1,6-bisphosphate + H2O → D-fructose 6-phosphate + phosphate  (cytoplasm)
   Genes: A0A3F2Y290_DEKBR

168. glucose-6-phosphate isomerase (reversible) (No1)
   D-fructose 6-phosphate + 4.2735e-07 prot_A0A3F2Y746 → D-glucose 6-phosphate  (cytoplasm)
   Genes: A0A3F2Y746_DEKBR

169. myo-inositol-1-phosphate synthase, EC 5.5.1.4
   D-glucose 6-phosphate → 1D-myo-inositol 1-phosphate  (cytoplasm)
   Genes: Dekkera_bruxellensis@Seq_256

170. phosphoglucomutase, EC 5.4.2.2
   D-glucose 6-phosphate → D-glucose 1-phosphate  (cytoplasm)
   Genes: A0A3F2Y1L3_DEKBR

171. phosphoglucomutase (reversible), EC 5.4.2.2
   D-glucose 1-phosphate → D-glucose 6-phosphate  (cytoplasm)
   Genes: A0A3F2Y1L3_DEKBR

172. glucose-6-phosphate isomerase (No1)
   D-glucose 6-phosphate + 1.0046e-07 prot_A0A3F2Y746 → D-fructose 6-phosphate  (cytoplasm)
   Genes: A0A3F2Y746_DEKBR

173. mannose-6-phosphate isomerase (reversible) (No1)
   D-fructose 6-phosphate + 1.9701e-06 prot_A0A3F2Y9P9 → D-mannose 6-phosphate  (cytoplasm)
   Genes: A0A3F2Y9P9_DEKBR

174. mannose-6-phosphate isomerase (No1)
   D-mannose 6-phosphate + 1.1795e-08 prot_A0A3F2Y9P9 → D-fructose 6-phosphate  (cytoplasm)
   Genes: A0A3F2Y9P9_DEKBR

175. transaldolase (reversible) (No1)
   D-erythrose 4-phosphate + D-fructose 6-phosphate + 1.213e-05 prot_A0A3F2XWF2 → glyceraldehyde 3-phosphate + sedoheptulose 7-phosphate  (cytoplasm)
   Genes: A0A3F2XWF2_DEKBR

176. fructose-bisphosphate aldolase (reversible) (No1)
   dihydroxyacetone phosphate + glyceraldehyde 3-phosphate + 0.13889 prot_A0A3F2Y9V2 → D-fructose 1,6-bisphosphate  (cytoplasm)
   Genes: A0A3F2Y9V2_DEKBR

177. fructose-bisphosphate aldolase (No1)
   D-fructose 1,6-bisphosphate + 4.3066e-06 prot_A0A3F2Y9V2 → dihydroxyacetone phosphate + glyceraldehyde 3-phosphate  (cytoplasm)
   Genes: A0A3F2Y9V2_DEKBR

178. triose-phosphate isomerase (No1)
   dihydroxyacetone phosphate + 3.4722e-07 prot_A0A3F2Y7F9 → glyceraldehyde 3-phosphate  (cytoplasm)
   Genes: TPI1 [A0A3F2Y7F9_DEKBR]

179. transketolase 1 (reversible) (No1)
   glyceraldehyde 3-phosphate + sedoheptulose 7-phosphate + 2.2806e-06 prot_A0A3F2Y710 → D-xylulose 5-phosphate + ribose-5-phosphate  (cytoplasm)
   Genes: A0A3F2Y710_DEKBR

180. transketolase 1 (No1)
   D-xylulose 5-phosphate + ribose-5-phosphate + 2.2806e-06 prot_A0A3F2Y710 → glyceraldehyde 3-phosphate + sedoheptulose 7-phosphate  (cytoplasm)
   Genes: A0A3F2Y710_DEKBR

181. transketolase 2 (reversible) (No1)
   D-fructose 6-phosphate + glyceraldehyde 3-phosphate + 2.2806e-06 prot_A0A3F2Y710 → D-erythrose 4-phosphate + D-xylulose 5-phosphate  (cytoplasm)
   Genes: A0A3F2Y710_DEKBR

182. sedoheptulose 1,7-bisphosphate D-glyceraldehyde-3-phosphate-lyase (reversible) (No1)
   D-erythrose 4-phosphate + dihydroxyacetone phosphate + 0.13889 prot_A0A3F2Y9V2 → sedoheptulose 1,7-bisphosphate  (cytoplasm)
   Genes: A0A3F2Y9V2_DEKBR

183. sedoheptulose bisphosphatase, EC 3.1.3.37
   sedoheptulose 1,7-bisphosphate → phosphate + sedoheptulose 7-phosphate  (cytoplasm)
   Genes: A0A3F2Y5J8_DEKBR

184. phosphofructokinase (s7p) (arm)
   ATP + sedoheptulose 7-phosphate → pmet_r_0887  (cytoplasm)
   Genes: A0A3F2Y005_DEKBR or A0A3F2XXQ1_DEKBR

185. phosphofructokinase (s7p) (No1)
   7.7809e-07 prot_A0A3F2Y005 + pmet_r_0887 → ADP + H+ + sedoheptulose 1,7-bisphosphate  (cytoplasm)
   Genes: A0A3F2Y005_DEKBR

186. sedoheptulose 1,7-bisphosphate D-glyceraldehyde-3-phosphate-lyase (No1)
   sedoheptulose 1,7-bisphosphate + 0.092593 prot_A0A3F2Y9V2 → D-erythrose 4-phosphate + dihydroxyacetone phosphate  (cytoplasm)
   Genes: A0A3F2Y9V2_DEKBR

187. D-fructose 1-phosphate D-glyceraldehyde-3-phosphate-lyase (reversible) (No1)
   D-glyceraldehyde + dihydroxyacetone phosphate + 0.13889 prot_A0A3F2Y9V2 → D-fructose 1-phosphate  (cytoplasm)
   Genes: A0A3F2Y9V2_DEKBR

188. D-fructose 1-phosphate D-glyceraldehyde-3-phosphate-lyase (No1)
   D-fructose 1-phosphate + 4.5687e-05 prot_A0A3F2Y9V2 → D-glyceraldehyde + dihydroxyacetone phosphate  (cytoplasm)
   Genes: A0A3F2Y9V2_DEKBR

189. phosphofructokinase (s7p) (No2)
   7.7809e-07 prot_A0A3F2XXQ1 + pmet_r_0887 → ADP + H+ + sedoheptulose 1,7-bisphosphate  (cytoplasm)
   Genes: A0A3F2XXQ1_DEKBR

190. ribulose 5-phosphate 3-epimerase (reversible) (No1)
   D-xylulose 5-phosphate + 2.1368e-07 prot_A0A3F2XYT3 → D-ribulose 5-phosphate  (cytoplasm)
   Genes: A0A3F2XYT3_DEKBR

191. ribulose 5-phosphate 3-epimerase (No1)
   D-ribulose 5-phosphate + 3.9124e-08 prot_A0A3F2XYT3 → D-xylulose 5-phosphate  (cytoplasm)
   Genes: A0A3F2XYT3_DEKBR

192. triose-phosphate isomerase (reversible) (No1)
   glyceraldehyde 3-phosphate + 1.7944e-10 prot_A0A3F2Y7F9 → dihydroxyacetone phosphate  (cytoplasm)
   Genes: TPI1 [A0A3F2Y7F9_DEKBR]

193. phosphopentomutase (reversible), EC 5.4.2.2, 5.4.2.7
   ribose-5-phosphate → alpha-D-ribose 1-phosphate(2-)  (cytoplasm)
   Genes: A0A3F2Y1L3_DEKBR or A0A3F2Y7F2_DEKBR

194. phosphopentomutase, EC 5.4.2.2, 5.4.2.7
   alpha-D-ribose 1-phosphate(2-) → ribose-5-phosphate  (cytoplasm)
   Genes: A0A3F2Y1L3_DEKBR or A0A3F2Y7F2_DEKBR

195. ribose-5-phosphate isomerase (reversible), EC 5.3.1.6
   ribose-5-phosphate → D-ribulose 5-phosphate  (cytoplasm)
   Genes: A0A3F2Y2A7_DEKBR

196. phosphomannomutase (reversible) (No1)
   D-mannose 6-phosphate + 2.0591e-06 prot_A0A3F2Y282 → D-mannose 1-phosphate  (cytoplasm)
   Genes: A0A3F2Y282_DEKBR

197. phosphomannomutase (No1)
   D-mannose 1-phosphate + 6.3131e-05 prot_A0A3F2Y282 → D-mannose 6-phosphate  (cytoplasm)
   Genes: A0A3F2Y282_DEKBR

198. UTP-glucose-1-phosphate uridylyltransferase (No1)
   D-glucose 1-phosphate + H+ + UTP + 2.9728e-06 prot_A0A3F2Y293 → diphosphate + UDP-D-glucose  (cytoplasm)
   Genes: A0A3F2Y293_DEKBR

199. UDPglucose 4-epimerase, EC 5.1.3.2, 5.1.3.3
   UDP-D-glucose → UDP-D-galactose  (cytoplasm)
   Genes: Dekkera_bruxellensis@Seq_4119

200. UDPglucose 4-epimerase (reversible), EC 5.1.3.2, 5.1.3.3
   UDP-D-galactose → UDP-D-glucose  (cytoplasm)
   Genes: Dekkera_bruxellensis@Seq_4119

201. UTP-glucose-1-phosphate uridylyltransferase (reversible) (No1)
   diphosphate + UDP-D-glucose + 4.3745e-05 prot_A0A3F2Y293 → D-glucose 1-phosphate + H+ + UTP  (cytoplasm)
   Genes: A0A3F2Y293_DEKBR

202. UDP-N-acetylglucosamine diphosphorylase, EC 2.7.7.23
   H+ + N-acetyl-alpha-D-glucosamine 1-phosphate + UTP → diphosphate + UDP-N-acetyl-alpha-D-glucosamine  (cytoplasm)
   Genes: A0A3F2Y7I5_DEKBR

203. UDP-N-acetylglucosamine diphosphorylase (reversible), EC 2.7.7.23
   diphosphate + UDP-N-acetyl-alpha-D-glucosamine → H+ + N-acetyl-alpha-D-glucosamine 1-phosphate + UTP  (cytoplasm)
   Genes: A0A3F2Y7I5_DEKBR

204. phosphoacetylglucosamine mutase (reversible) (No1)
   N-acetyl-alpha-D-glucosamine 1-phosphate + 9.4482e-05 prot_A0A3F2YA65 → N-acetyl-D-glucosamine 6-phosphate  (cytoplasm)
   Genes: A0A3F2YA65_DEKBR

205. phosphoacetylglucosamine mutase (No1)
   N-acetyl-D-glucosamine 6-phosphate + 9.4482e-05 prot_A0A3F2YA65 → N-acetyl-alpha-D-glucosamine 1-phosphate  (cytoplasm)
   Genes: A0A3F2YA65_DEKBR

206. mevalonate kinase (UTP) (No1)
   (R)-mevalonate + UTP + 1.9317e-06 prot_A0A3F2Y625 → (R)-5-phosphomevalonic acid + H+ + UDP  (cytoplasm)
   Genes: A0A3F2Y625_DEKBR

207. phosphofructokinase (No2)
   pmet_r_0886 + 7.7809e-07 prot_A0A3F2XXQ1 → ADP + D-fructose 1,6-bisphosphate + H+  (cytoplasm)
   Genes: A0A3F2XXQ1_DEKBR

208. phosphoglycerate mutase (reversible) (No2)
   8.6806e-08 prot_A0A3F2Y365 + pmet_r_0893_REV → 3-phosphonato-D-glycerate(3-)  (cytoplasm)
   Genes: A0A3F2Y365_DEKBR

209. aspartate transaminase (No2)
   pmet_r_0216 + 5.2411e-07 prot_A0A3F2XY64 → L-glutamate + oxaloacetate  (cytoplasm)
   Genes: A0A3F2XY64_DEKBR

210. phosphoserine phosphatase (L-serine), EC 3.1.3.3
   3-phospho-serine + H2O → L-serine + phosphate  (cytoplasm)
   Genes: A0A3F2Y628_DEKBR

211. phosphoribosylpyrophosphate amidotransferase (No1)
   H2O + L-glutamine + PRPP + 1.3355e-07 prot_A0A3F2Y857 → 5-phosphoribosylamine + diphosphate + L-glutamate  (cytoplasm)
   Genes: A0A3F2Y857_DEKBR

212. S-adenosyl-methionine delta-24-sterol-c-methyltransferase (No1)
   S-adenosyl-L-methionine + zymosterol + 0.021368 prot_A0A3F2Y267 → fecosterol + H+ + S-adenosyl-L-homocysteine  (cytoplasm)
   Genes: A0A3F2Y267_DEKBR

213. C-8 sterol isomerase, EC 5.-.-.-
   fecosterol → episterol  (cytoplasm)
   Genes: A0A3F2XZG7_DEKBR

214. C-5 sterol desaturase, EC 1.14.19.20
   episterol + H+ + NADPH + oxygen → ergosta-5,7,24(28)-trien-3beta-ol + 2 H2O + NADP(+)  (cytoplasm)
   Genes: A0A3F2Y3C5_DEKBR

215. C-22 sterol desaturase (NADP), EC 1.14.19.41
   ergosta-5,7,24(28)-trien-3beta-ol + H+ + NADPH + oxygen → ergosta-5,7,22,24(28)-tetraen-3beta-ol + 2 H2O + NADP(+)  (cytoplasm)
   Genes: A0A3F2Y1N4_DEKBR

216. isopentenyl-diphosphate D-isomerase, EC 5.3.3.2
   isopentenyl diphosphate → prenyl diphosphate(3-)  (cytoplasm)
   Genes: A0A3F2XY94_DEKBR